MapMan bin: Nucleotide metabolism > pyrimidines > de novo biosynthesis > CTP synthetase
Species: Triticum dicoccoides
Database: MapMan bin assignment (PLAZA 5.0)
Identifier: 6.2.1.6
Parent bin: Nucleotide metabolism > pyrimidines > de novo biosynthesis

Genes assigned to this bin (10):
LOC119276423 LOC119293003 LOC119307829 LOC119349652 TRIDC1AG062820 TRIDC1BG072120 TRIDC3AG033340 TRIDC3AG035410 TRIDC3BG037720 TRIDC5AG013740
